Protoporphyrin-IX biosynthesis in Sphingomonas gellani

Class: Porphyrin-containing compound metabolism. Proteins placed by automatic annotation (unreviewed entries).

Sub-pathway: coproporphyrinogen-III from 5-aminolevulinate
Step 1 of 4: porphobilinogen synthase (EC 4.2.1.24). Genes: SAMN05192583_0645 (A0A1H7ZD80)
  2 5-aminolevulinate = porphobilinogen + 2 H2O + H(+) [RHEA:24064]
Step 2 of 4: hydroxymethylbilane synthase (EC 2.5.1.61). Genes: hemC (SAMN05192583_3048, A0A1H8HH33)
  4 porphobilinogen + H2O = hydroxymethylbilane + 4 NH4(+) [RHEA:13185]
Step 4 of 4: uroporphyrinogen decarboxylase (EC 4.1.1.37). Genes: hemE (SAMN05192583_3028, A0A1H8HEL1)
  uroporphyrinogen III + 4 H(+) = coproporphyrinogen III + 4 CO2 [RHEA:19865]

Sub-pathway: protoporphyrinogen-IX from coproporphyrinogen-III (AdoMet route)
Step 1 of 1: coproporphyrinogen dehydrogenase (EC 1.3.98.3). Genes: SAMN05192583_0437 (A0A1H7YWU8)
  coproporphyrinogen III + 2 S-adenosyl-L-methionine = protoporphyrinogen IX + 2 5'-deoxyadenosine + 2 L-methionine + 2 CO2 [RHEA:15425]

Sub-pathway: protoporphyrin-IX from protoporphyrinogen-IX
Step 1 of 1. Genes: SAMN05192583_3027 (A0A1H8HEX4)
  protoporphyrinogen IX + 3 A = protoporphyrin IX + 3 AH2 [RHEA:62000]
